volatile esters biosynthesis (during fruit ripening)

Organism: Prunus avium
Source: SweetcherryCyc enzyme list, placed on PMN pathways by enzyme name (computationally predicted pathway/genome database)

Identifier: PWY-6801
Synonyms: ethylene-stimulated fruit ester biosynthesis
Pathway class: Metabolic Clusters; Phenylpropanoid Derivative Biosynthesis
Expected taxonomic range: Viridiplantae
Expected taxonomic range: Viridiplantae
References: PMID 21450321, 9177311, 20189207

Summary (from the reference record of this pathway):
The plant hormone ethylene plays an important role in the fruit ripening stages of climacteric fruits. It triggers the formation of complex sets of flavor and aroma volatiles at specific stages of fruit ripening [PMID 9177311]. In kiwi fruits, volatile esters are formed by the action of acyltransferases belonging to BAHD (benzyl alcohol-acetyl-, anthocyanin-O-hydroxy-cinnamoyl-, anthranilate-N-hydroxycinnamoyl/benzoyl-, deacetyl-vindoline) superfamily. The BAHD proteins use Coenzyme A (CoA)-thioesters as acyl donors, and one sub group of alcohol acyltransferases produce volatile esters that are associated with fruity aroma. The alcohol acylation of ripening specific acyltransferases was molecularly analyzed [PMID 21450321]. The fruit ester profiles of the kiwifruit cultivars reach peak levels at the soft end of their eating firmness stage [PMID 9177311]. Methylsulfanyl alkanoate and benzoate esters are part of the volatile profiles of kiwifruit [PMID 20189207]. ethanol is the major alcohol detected in kiwi cultivars and nearly 50% of volatile esters are ethyl esters. About this pathway The changes of volatile profiles in response to ethylene is well researched, and the above pathway documents the volatile ester formation during specific fruit ripening stages. The substrate preferences of the alcohol acyltransferase (AAT) was analyzed and found to be variable in the AAT transcripts of kiwifruit. AT16 possessed benzoyl-CoA:alcohol O-acyltransferase activity and AT9 has an acetyl-CoA:alcohol O-acyltransferase activity. Although ethanol is the main alcohol in ripe kiwifruit, AT16 and AT9 were more reactive with n-butanol as compared to ethanol [PMID 21450321].

Reactions in order:
1. butan-1-ol + acetyl-CoA => butyl acetate + coenzyme A (EC 2.3.1.84; RXN-12362)
   enzyme: butanol acetyltransferase, encoded by PAV_SC0000143.1_G280.1.MK, PAV_SC0002208.1_G550.1.MK, PAV_CO4026765.1_G010.1.MK
2. benzyl alcohol + benzoyl-CoA => benzyl benzoate + coenzyme A (EC 2.3.1.196; RXN-6724)
   enzyme: benzoyl-CoA:benzyl alcohol benzoyltransferase, encoded by PAV_SC0002119.1_G110.1.BR, PAV_SC0000464.1_G780.1.MK, PAV_SC0000500.1_G560.1.MK, PAV_SC0000628.1_G300.1.BR
3. benzoyl-CoA + butan-1-ol => butyl benzoate + coenzyme A (EC 2.3.1.84; RXN-18667)
   enzyme: benzoyl-CoA:butanol benzoyltransferase, encoded by PAV_SC0002119.1_G040.1.MK
4. propanoyl-CoA + butan-1-ol => butyl propanoate + coenzyme A (EC 2.3.1.84; RXN-18668)
   enzyme: propanoyl-CoA:butanol O-propanoyltransferase, encoded by PAV_SC0000143.1_G280.1.MK, PAV_SC0002208.1_G550.1.MK, PAV_CO4026765.1_G010.1.MK
5. acetyl-CoA + propan-1-ol => propyl acetate + coenzyme A (EC 2.3.1.84; RXN-18669)
   enzyme: acetyl-CoA:propanol O-acetyltransferase, encoded by PAV_SC0000143.1_G280.1.MK, PAV_SC0002208.1_G550.1.MK, PAV_CO4026765.1_G010.1.MK
6. propanoyl-CoA + ethanol => ethyl propanoate + coenzyme A (EC 2.3.1.84; RXN-18670)
   enzyme: propanoyl-CoA:ethanol O-propanoyltransferase, encoded by PAV_SC0000143.1_G280.1.MK, PAV_SC0002208.1_G550.1.MK, PAV_CO4026765.1_G010.1.MK
7. benzoyl-CoA + propan-1-ol => propyl benzoate + coenzyme A (EC 2.3.1.84; RXN-18671)
   no enzyme is linked to this step in the database

Genes (8): PAV_SC0000143.1_G280.1.MK, PAV_SC0002208.1_G550.1.MK, PAV_CO4026765.1_G010.1.MK, PAV_SC0002119.1_G110.1.BR, PAV_SC0000464.1_G780.1.MK, PAV_SC0000500.1_G560.1.MK, PAV_SC0000628.1_G300.1.BR, PAV_SC0002119.1_G040.1.MK
